Target: A6K1B2
Organism: Rattus norvegicus (translated from human by orthology)
Evidence: text mining, prediction, high-throughput screens or automatic expansion of pathway diagrams; not curated as such by hand
Identifier: A6K1B2

Text-mined or predicted regulation:
1. Transcription factors without a cited paper, each regulates transcription of A6K1B2: A0A8I5ZMQ8, Ets1, Foxa1, Gata2, Gata3, Hnf4a, Mitf, Tfap2c [PAZAR, DoRothEA confidence D]; Fos [JASPAR, PAZAR, DoRothEA confidence C]; Klf5 [ARACNe-GTEx, ReMap, DoRothEA confidence C]; Zeb1 [ENCODE-proximal]